One subsystem of Pitalicum (Penicillium-GEMs), a genome-scale metabolic model of Penicillium italicum: 3 reactions and 3 genes.
The model file names no subsystems; reactions are grouped by the subsystem or pathway that their identifiers have in BiGG, VMH, KEGG or MetaCyc, so a group may be only a fragment of its pathway.

1. no name ENZRXN0-1505
   H2O + cis-2-methylaconitate → (2R,3S)-2-methylisocitrate  (CCO-CYTOSOL)
   Genes: KGO75933.1

2. no name ENZRXN-14532
   (2R,3S)-2-methylisocitrate → pyruvate + succinate  (CCO-CYTOSOL)
   Genes: KGO75933.1

3. no name ENZRXN-383
   oxaloacetate + propanoyl-CoA + H2O → H+ + (2S,3S)-2-methylcitrate + coenzyme A  (CCO-CYTOSOL)
   Genes: KGO72081.1 or KGO73248.1

Subsystem: 2-methylcitrate cycle II